One subsystem of AGORA2 Salmonella bongori serovar 44 z39 , a genome-scale metabolic model of Salmonella bongori serovar 44 z39 , version 2.01: 8 reactions and 12 genes.

reaction | equation | compartment | EC | gene rule | PMID
(5-Glutamyl)-peptide:amino-acid 5-glutamyltransferase | L-3-Cyanoalanine + L-glutamate + H+ ⇌ gamma-Glutamyl-beta-cyanoalanine + H2O | cytosol | 2.3.2.2 | Z005_RS10440 | -
(5-Glutamyl)-peptide:amino-acid 5-glutamyltransferase | L-3-Cyanoalanine + L-glutamate + 2 H+ → gamma-Glutamyl-3-aminopropiononitrile + CO2 + H2O | cytosol | 2.3.2.2 | Z005_RS10440 | -
Alanyl Aminopeptidase (Cys-Gly) | L-cysteinylglycine + H2O → L-cysteine + Glycine | cytosol | 3.4.11.1, 3.4.11.2, 3.4.11.23, 3.4.13.-, 3.4.13.18 | Z005_RS04035 or Z005_RS02055 or Z005_RS16695 or Z005_RS17625 or Z005_RS19750 or Z005_RS12290 or Z005_RS02515 | -
Gamma-Glutamylcysteine Synthetase | ATP + L-cysteine + L-glutamate → ADP + gamma-L-Glutamyl-L-cysteine + H+ + phosphate | cytosol | 6.3.2.2 | Z005_RS18690 | -
Glutathione Synthetase | ATP + gamma-L-Glutamyl-L-cysteine + Glycine → ADP + Reduced glutathione + H+ + phosphate | cytosol | 6.3.2.3 | Z005_RS16020 | -
Glutathione Peroxidase | 2 Reduced glutathione + Hydrogen peroxide → Oxidized glutathione + 2 H2O | cytosol | 1.11.1.9 | Z005_RS13165 | -
glutathione disulfide reductase | 2 Reduced glutathione + NADP+ ⇌ Oxidized glutathione + H+ + NADPH | cytosol | 1.8.1.7 | Z005_RS10690 | -
Gamma-glutamyltransferase | L-cysteinylglycine + L-glutamate → Reduced glutathione + H2O | cytosol | 2.3.2.2 | Z005_RS10440 | -

Subsystem: Glutathione metabolism